Platelet Aggregation (Plug Formation)

Organism: Saccharomyces cerevisiae
Source: Reactome R-SCE-76009

Inferred computationally, by protein orthology, from the curated human pathway; names of forms and residue numbers follow that pathway's proteins.

References, PMID: 18174460, 17585075

Parent pathway: Platelet activation, signaling and aggregation
Sub-pathways:
- Integrin signaling

Participating genes (sub-pathways included) (4): BUD5, CDC25, LTE1, RSR1